A KEGG organism pathway
Organism: Parabacteroides faecis (Prokaryotes > Bacteria > Bacteroidota > Parabacteroides)
Projected from a reference pathway through KEGG orthologs, so not all of it need apply to this organism.

Reaction sequence 1 (genes listed for only part of it):
(1) GTP => Formamidopyrimidine nucleoside triphosphate. Reaction R00428. No gene is listed for this step.
(2) Formamidopyrimidine nucleoside triphosphate => 2,5-Diaminopyrimidine nucleoside triphosphate. Reaction R05046. No gene is listed for this step.
(3) 2,5-Diaminopyrimidine nucleoside triphosphate => 2,5-Diamino-6-(5'-triphosphoryl-3',4'-trihydroxy-2'-oxopentyl)-amino-4-oxopyrimidine. Reaction R05048. No gene is listed for this step.
(4) 2,5-Diamino-6-(5'-triphosphoryl-3',4'-trihydroxy-2'-oxopentyl)-amino-4-oxopyrimidine => 7,8-Dihydroneopterin 3'-triphosphate. Reaction R04639. No gene is listed for this step.
(5) 7,8-Dihydroneopterin 3'-triphosphate => Dihydroneopterin phosphate. Reaction R04638. No gene is listed for this step.
(6) Dihydroneopterin phosphate => 7,8-Dihydroneopterin. Reaction R04621. No gene is listed for this step.
  Alternative to steps 5-6: 7,8-Dihydroneopterin 3'-triphosphate => 7,8-Dihydroneopterin. 7,8-Dihydroneopterin 3'-triphosphate + 3 H2O <=> 7,8-Dihydroneopterin + 3 Orthophosphate (R04620, EC 3.1.3.1). Catalysed by alkaline phosphatase: NXY11_05485.
(7) 7,8-Dihydroneopterin => 6-(Hydroxymethyl)-7,8-dihydropterin. 7,8-Dihydroneopterin <=> Glycolaldehyde + 6-(Hydroxymethyl)-7,8-dihydropterin (R03504, EC 4.1.2.25). Catalysed by 7,8-dihydroneopterin aldolase/epimerase/oxygenase: folB (NXY11_00025).
(8) 6-(Hydroxymethyl)-7,8-dihydropterin => 6-Hydroxymethyl-7,8-dihydropterin diphosphate. ATP + 6-(Hydroxymethyl)-7,8-dihydropterin <=> AMP + 6-Hydroxymethyl-7,8-dihydropterin diphosphate (R03503, EC 2.7.6.3). Catalysed by 2-amino-4-hydroxy-6-hydroxymethyldihydropteridine diphosphokinase: folK (NXY11_25675).
(9) From the product of step 7: 6-(Hydroxymethyl)-7,8-dihydropterin => Dihydropteroate. 6-(Hydroxymethyl)-7,8-dihydropterin + 4-Aminobenzoate <=> Dihydropteroate + H2O (R03066, EC 2.5.1.15). Catalysed by dihydropteroate synthase: folP (NXY11_23645).
(10) From the product of step 8: 6-Hydroxymethyl-7,8-dihydropterin diphosphate => Dihydropteroate. 6-Hydroxymethyl-7,8-dihydropterin diphosphate + 4-Aminobenzoate <=> Diphosphate + Dihydropteroate (R03067, EC 2.5.1.15). Catalysed by dihydropteroate synthase: folP.
(11) Dihydropteroate => Dihydrofolate. ATP + Dihydropteroate + L-Glutamate <=> ADP + Orthophosphate + Dihydrofolate (R02237, EC 6.3.2.12, 6.3.2.17). Catalysed by dihydrofolate synthase / folylpolyglutamate synthase: NXY11_08310.
(12) Dihydrofolate <=> Tetrahydrofolate. Tetrahydrofolate + NAD+ <=> Dihydrofolate + NADH + H+ (R00936, EC 1.5.1.3). Catalysed by dihydrofolate reductase: NXY11_16540. Alternatively: Tetrahydrofolate + NADP+ <=> Dihydrofolate + NADPH + H+ (R00939, EC 1.5.1.3). Catalysed by dihydrofolate reductase: NXY11_16540.

Reaction sequence 2 (genes listed for only part of it):
(1) GTP => Formamidopyrimidine nucleoside triphosphate. Reaction R00428. No gene is listed for this step.
(2) Formamidopyrimidine nucleoside triphosphate => 2,5-Diaminopyrimidine nucleoside triphosphate. Reaction R05046. No gene is listed for this step.
(3) 2,5-Diaminopyrimidine nucleoside triphosphate => 2,5-Diamino-6-(5'-triphosphoryl-3',4'-trihydroxy-2'-oxopentyl)-amino-4-oxopyrimidine. Reaction R05048. No gene is listed for this step.
(4) 2,5-Diamino-6-(5'-triphosphoryl-3',4'-trihydroxy-2'-oxopentyl)-amino-4-oxopyrimidine => 7,8-Dihydroneopterin 3'-triphosphate. Reaction R04639. No gene is listed for this step.
(5) 7,8-Dihydroneopterin 3'-triphosphate => 6-Carboxy-5,6,7,8-tetrahydropterin. 7,8-Dihydroneopterin 3'-triphosphate + H2O <=> 6-Carboxy-5,6,7,8-tetrahydropterin + Acetaldehyde + Triphosphate (R09959, EC 4.1.2.50). Catalysed by 6-pyruvoyltetrahydropterin/6-carboxytetrahydropterin synthase: queD (NXY11_09870).
(6) 6-Carboxy-5,6,7,8-tetrahydropterin => 7-Carboxy-7-carbaguanine. 6-Carboxy-5,6,7,8-tetrahydropterin <=> 7-Carboxy-7-carbaguanine + Ammonia (R10002, EC 4.3.99.3). Catalysed by 7-carboxy-7-deazaguanine synthase: NXY11_09875.
(7) 7-Carboxy-7-carbaguanine => 7-Cyano-7-carbaguanine. 2 ATP + Ammonia + 7-Carboxy-7-carbaguanine <=> 2 AMP + 2 Diphosphate + 7-Cyano-7-carbaguanine (R09978, EC 6.3.4.20). Catalysed by 7-cyano-7-deazaguanine synthase: queC (NXY11_24270).
(8) 7-Cyano-7-carbaguanine => 7-Aminomethyl-7-carbaguanine. 7-Aminomethyl-7-carbaguanine + 2 NADP+ <=> 7-Cyano-7-carbaguanine + 2 NADPH + 2 H+ (R07605, EC 1.7.1.13). Catalysed by 7-cyano-7-deazaguanine reductase: queF (NXY11_24265).

Further reactions:
  GTP => 2,5-Diamino-6-(5-phospho-D-ribosylamino)pyrimidin-4(3H)-one. GTP + 4 H2O <=> Formate + 2,5-Diamino-6-(5-phospho-D-ribosylamino)pyrimidin-4(3H)-one + 2 Orthophosphate (R00425, EC 3.5.4.25). Catalysed by 3,4-dihydroxy 2-butanone 4-phosphate synthase / GTP cyclohydrolase II: NXY11_17870.
  7,8-Dihydroneopterin 3'-triphosphate => 6-Pyruvoyltetrahydropterin. 7,8-Dihydroneopterin 3'-triphosphate <=> 6-Pyruvoyltetrahydropterin + Triphosphate (R04286, EC 4.2.3.12). Catalysed by 6-pyruvoyltetrahydropterin/6-carboxytetrahydropterin synthase: queD.
  7,8-Dihydroneopterin => 7,8-Dihydroxanthopterin. 7,8-Dihydroneopterin + Oxygen <=> 7,8-Dihydroxanthopterin + Formate + Glycolaldehyde (R11037, EC 1.13.11.81). Catalysed by 7,8-dihydroneopterin aldolase/epimerase/oxygenase: folB.
  7,8-Dihydroneopterin <=> 7,8-Dihydromonapterin (R11073, EC 5.1.99.8). Catalysed by 7,8-dihydroneopterin aldolase/epimerase/oxygenase: folB.
  4-(beta-D-Ribofuranosyl)aniline 5'-phosphate + 6-Hydroxymethyl-7,8-dihydropterin diphosphate => N-[(7,8-Dihydropterin-6-yl)methyl]-4-(beta-D-ribofuranosyl)aniline 5'-phosphate. 6-Hydroxymethyl-7,8-dihydropterin diphosphate + 4-(beta-D-Ribofuranosyl)aniline 5'-phosphate <=> N-[(7,8-Dihydropterin-6-yl)methyl]-4-(beta-D-ribofuranosyl)aniline 5'-phosphate + Diphosphate (R10339, EC 2.5.1.105). Catalysed by 7,8-dihydropterin-6-yl-methyl-4-(beta-D-ribofuranosyl)aminobenzene 5'-phosphate synthase: NXY11_02625.
  Dihydrofolate <=> Folate. Dihydrofolate + NAD+ <=> Folate + NADH + H+ (R02235, EC 1.5.1.3). Catalysed by dihydrofolate reductase: NXY11_16540.
  Folate => Tetrahydrofolate. Tetrahydrofolate + 2 NAD+ <=> Folate + 2 NADH + 2 H+ (R00937, EC 1.5.1.3). Catalysed by dihydrofolate reductase: NXY11_16540.
  Tetrahydrofolate <=> THF-L-glutamate. ATP + Tetrahydrofolate + L-Glutamate <=> ADP + Orthophosphate + THF-L-glutamate (R00942, EC 6.3.2.17). Catalysed by dihydrofolate synthase / folylpolyglutamate synthase: NXY11_08310.
  Folate => Tetrahydrofolate. Tetrahydrofolate + 2 NADP+ <=> Folate + 2 NADPH + 2 H+ (R00940, EC 1.5.1.3). Catalysed by dihydrofolate reductase: NXY11_16540.
  Dihydrofolate <=> Folate. Dihydrofolate + NADP+ <=> Folate + NADPH + H+ (R02236, EC 1.5.1.3). Catalysed by dihydrofolate reductase: NXY11_16540.
  7,8-Dihydrobiopterin => Tetrahydrobiopterin. Tetrahydrobiopterin + NADP+ <=> 7,8-Dihydrobiopterin + NADPH + H+ (R11765, EC 1.5.1.3). Catalysed by dihydrofolate reductase: NXY11_16540.
  Chorismate => 4-Amino-4-deoxychorismate. Chorismate + L-Glutamine <=> 4-Amino-4-deoxychorismate + L-Glutamate (R01716, EC 2.6.1.85). Catalysed by para-aminobenzoate synthetase component I: NXY11_03400.
  4-Amino-4-deoxychorismate => 4-Aminobenzoate. 4-Amino-4-deoxychorismate <=> 4-Aminobenzoate + Pyruvate (R05553, EC 4.1.3.38). Catalysed by 4-amino-4-deoxychorismate lyase: NXY11_03405.
  THF-polyglutamate <=> THF-polyglutamate. ATP + THF-polyglutamate(n) + L-Glutamate <=> ADP + Orthophosphate + THF-polyglutamate(n+1) (R04241, EC 6.3.2.17). Catalysed by dihydrofolate synthase / folylpolyglutamate synthase: NXY11_08310.

The pathway described above: Folate biosynthesis - Parabacteroides faecis
KEGG pathway pfai00790
Class: Metabolism > Metabolism of cofactors and vitamins
